Organism: Haloferax mediterranei ATCC 33500. Proteins placed by automatic annotation (unreviewed entries).

Member: pyruvate, water dikinase (EC 2.7.9.2). Genes: pps1 (HFX_0782, I3R2P5)
  pyruvate + ATP + H2O = phosphoenolpyruvate + AMP + phosphate + 2 H(+) [RHEA:11364]
Member: glucose-6-phosphate isomerase (EC 5.3.1.9). Genes: pgi (C439_12078, I3R692)
  alpha-D-glucose 6-phosphate = beta-D-fructose 6-phosphate [RHEA:11816]
Member: triose-phosphate isomerase (EC 5.3.1.1). Genes: tpiA (C439_03673, I3R4B5)
  D-glyceraldehyde 3-phosphate = dihydroxyacetone phosphate [RHEA:18585]
Other members. Genes: C439_06565 (M0IZC0)

Pathway: gluconeogenesis (carbohydrate biosynthesis) in Haloferax mediterranei ATCC 33500.
